# Polycomb repressive complex - Cannabis sativa (hemp)
KEGG pathway csav03083
Organism: Cannabis sativa (hemp) (Eukaryotes > Plants > Eudicots > Hemp family)
Genes are placed on KEGG's reference pathway by orthology. The organism may not use every step.
Class: Genetic Information Processing > Chromosome

Genes:
  115707433: histone-lysine N-methyltransferase EZA1 isoform X1 [K11430; EC 2.1.1.356]
  133032816: histone-lysine N-methyltransferase EZA1-like isoform X1 [K11430; EC 2.1.1.356]
  115706453: polycomb group protein FIE1 [K11462]
  115697419: WD-40 repeat-containing protein MSI1 [K10752]
  115704855: WD-40 repeat-containing protein MSI3 [K10752]
  115705830: WD-40 repeat-containing protein MSI4 [K10752]
  115706945: WD-40 repeat-containing protein MSI4 [K10752]
  133033202: WD-40 repeat-containing protein MSI3-like [K10752]
  115701130: probable UDP-N-acetylglucosamine--peptide N-acetylglucosaminyltransferase SPINDLY [K09667; EC 2.4.1.255]
  115719735: probable UDP-N-acetylglucosamine--peptide N-acetylglucosaminyltransferase SEC isoform X1 [K09667; EC 2.4.1.255]
  115722355: probable UDP-N-acetylglucosamine--peptide N-acetylglucosaminyltransferase SEC [K09667; EC 2.4.1.255]
  115697790: putative E3 ubiquitin-protein ligase RING1a [K10695; EC 2.3.2.27]
  115699119: putative E3 ubiquitin-protein ligase RING1a isoform X2 [K10695; EC 2.3.2.27]
  115704810: ubiquitin-conjugating enzyme E2 10 [K06689; EC 2.3.2.23]
  115705996: ubiquitin-conjugating enzyme E2-17 kDa [K06689; EC 2.3.2.23]
  115716169: ubiquitin-conjugating enzyme E2 10 [K06689; EC 2.3.2.23]
  115717293: ubiquitin-conjugating enzyme E2-17 kDa-like [K06689; EC 2.3.2.23]
  115717294: ubiquitin-conjugating enzyme E2-17 kDa [K06689; EC 2.3.2.23]
  115717295: ubiquitin-conjugating enzyme E2-17 kDa [K06689; EC 2.3.2.23]
  115719325: ubiquitin-conjugating enzyme E2-17 kDa [K06689; EC 2.3.2.23]
  115722461: ubiquitin-conjugating enzyme E2 4 isoform X2 [K06689; EC 2.3.2.23]
  115722611: uncharacterized protein LOC115722611 [K06689; EC 2.3.2.23]
  115725085: ubiquitin-conjugating enzyme E2 8 [K06689; EC 2.3.2.23]
  133033232: ubiquitin-conjugating enzyme E2 10-like [K06689; EC 2.3.2.23]
  115722360: ubiquitin carboxyl-terminal hydrolase 2-like [K11844; EC 3.4.19.12]
  115714112: SKP1-like protein 1A [K03094]
  115723017: SKP1-like protein 1A [K03094]
  115723167: SKP1-like protein 1A [K03094]
  115723577: SKP1-like protein 1B [K03094]
  115700507: ubiquitin C-terminal hydrolase 13 isoform X1 [K11838; EC 3.4.19.12]
  115705723: ubiquitin C-terminal hydrolase 12-like isoform X1 [K11838; EC 3.4.19.12]
  115710360: putative casein kinase II subunit beta-4 isoform X1 [K03115]
  115715879: casein kinase II subunit beta-2-like [K03115]
  115698706: WD repeat-containing protein LWD2 [K11805]
  115700932: WD repeat-containing protein LWD1 [K11805]
  115716803: protein TRANSPARENT TESTA GLABRA 1 [K11805]
  133029090: protein TRANSPARENT TESTA GLABRA 1-like [K11805]
  115714916: uncharacterized protein LOC115714916 isoform X1 [K14827]
  115713076: histone acetyltransferase HAC1 isoform X1 [K04498; EC 2.3.1.48]
  115696844: transcription factor-like protein DPA [K04683]
  115705950: transcription factor-like protein DPB [K04683]
  115707095: COMPASS-like H3K4 histone methylase component WDR5B [K14963]
  115712232: COMPASS-like H3K4 histone methylase component WDR5A [K14963]
  115702813: histone deacetylase 19 isoform X1 [K06067; EC 3.5.1.98]
  115710180: histone deacetylase 6 [K06067; EC 3.5.1.98]
  115719134: histone deacetylase 9 [K06067; EC 3.5.1.98]
